EMBL GEMs Flavisolibacter ginsengisoli DSM 18119: genome-scale metabolic model of Flavisolibacter ginsengisoli DSM 18119
Built automatically with CarveMe from the RefSeq genome (Machado et al. 2018, PMID 30192979).

The model has 1587 reactions, 1178 metabolites and 654 genes. Metabolites by compartment: cytosol 826, periplasm 198, extracellular space 154.
The model file names no subsystems; reactions are grouped by the subsystem or pathway that their identifiers have in BiGG, VMH, KEGG or MetaCyc, so a group may be only a fragment of its pathway.

Subsystems (reactions, genes):
- Exchange and demand reactions: 153, 0
- Glycerophospholipid metabolism: 120, 16
- Transport, Inner Membrane: 114, 31
- Cell Envelope Biosynthesis: 108, 36
- Cofactor and Prosthetic Group Biosynthesis: 103, 85
- Alternate Carbon Metabolism: 88, 78
- Nucleotide Salvage Pathway: 84, 44
- Transport, Outer Membrane Porin: 71, 6
- Lipopolysaccharide Biosynthesis / Recycling: 56, 23
- Transport: 52, 25
- Membrane Lipid Metabolism: 42, 15
- Transport, extracellular: 38, 15
- Inorganic Ion Transport and Metabolism: 29, 14
- Murein Recycling: 24, 15
- Purine and Pyrimidine Biosynthesis: 23, 20
- Tyrosine, Tryptophan, and Phenylalanine Metabolism: 23, 25
- Glycolysis / Gluconeogenesis: 21, 29
- Arginine and proline metabolism: 19, 19
- Methionine Metabolism: 19, 15
- Transport, Outer Membrane: 18, 10
- Valine, leucine, and isoleucine metabolism: 18, 15
- Reactions with no subsystem: 17, 12
- Lysine metabolism: 16, 7
- Histidine metabolism: 15, 13
- Murein Biosynthesis: 13, 7
- Cysteine Metabolism: 13, 16
- Threonine and Lysine Metabolism: 11, 12
- PHAs Metabolism: 10, 1
- Oxidative Phosphorylation: 10, 14
- Pentose phosphate pathway: 10, 12
- Pyruvate metabolism: 9, 9
- Citric Acid Cycle: 9, 11
- Nitrogen metabolism: 8, 5
- Glycine and Serine Metabolism: 8, 11
- Folate Metabolism: 8, 7
- 4 hydroxyphenylacetate catabolism: 7, 4
- Alanine and Aspartate Metabolism: 7, 10
- Amino acids and related molecules: 7, 5
- Central Metabolism: 7, 12
- Lipids: 6, 5
- Vitamins and Cofactor Biosynthesis: 6, 7
- Mannan Metabolism: 6, 2
- Anaplerotic Reactions: 6, 6
- Amino Acid Metabolism: 5, 3
- Energy Metabolism: 5, 3
- Glutamate metabolism: 5, 6
- Glucan Metabolism: 5, 4
- NAD Metabolism: 5, 5
- Nucleotides and nucleic acids: 4, 6
- Sulfur metabolism: 4, 2
- Methylglyoxal Metabolism: 4, 7
- Terpenoid backbone biosynthesis: 4, 2
- Valine, leucine and isoleucine degradation: 4, 3
- Xylan Metabolism: 4, 2
- Glycine, serine, alanine, and threonine metabolism: 4, 3
- Fatty Acid Degradation: 3, 4
- Riboflavin metabolism: 3, 3
- Nucleotide Metabolism: 3, 3
- TCA cycle: 3, 2
- Purine metabolism: 3, 2
- Starch and sucrose metabolism: 3, 5
- Fatty Acid Metabolism: 3, 0
- Glyoxylate and dicarboxylate metabolism: 3, 3
- Nucleotides: 2, 3
- Glycerolipid metabolism: 2, 3
- Tryptophan metabolism: 2, 2
- Alternate Carbon and Nitrogen source, Amines and Polyamines Metabolism: 2, 0
- Butanoate metabolism: 2, 3
- cyanophycin metabolism: 2, 2
- Pyrimidine metabolism: 2, 2
- Folate biosynthesis: 2, 3
- Fatty acid activation: 2, 2
- Respiratory chain: 2, 3
- Galactose metabolism: 2, 1
- Carbohydrates and related molecules: 2, 2
- Glutathione metabolism: 2, 2
- Laminarine Metabolism: 2, 3
- Biomass and maintenance functions: 2, 3
- Gluconeogenesis: 2, 1
- Respiration: 2, 2
- Pentose and glucuronate interconversions: 2, 1
- Aromatic Compound degradation: 2, 1
- Benzoate degradation: 1, 1
- Urea cycle and metabolism of amino groups: 1, 1
- Propanoate metabolism: 1, 1
- Pyruvate Met: 1, 1
- IMP Biosynthesis: 1, 2
- Stickland Reaction: 1, 1
- Redox Metabolism: 1, 1
- Starch metabolism: 1, 1
- Phenylalanine, tyrosine and tryptophan biosynthesis: 1, 2
- Urea cycle/amino group metabolism: 1, 1
- Other function: 1, 1
- Transport, ABC system: 1, 0
- Lysine biosynthesis: 1, 1
- UTP/CTP de novo Synthesis: 1, 1
- Phenylacetyl-CoA pathway: 1, 3
- Cellulose Metabolism: 1, 1
- Glycolysis: 1, 2
- Membrane Metabolism: 1, 0
- Glyoxylate Metabolism: 1, 0
- Glycogen Metabolism: 1, 1
- Other Amino Acid Metabolism: 1, 1
- Hydrogen production: 1, 5
- Tyrosine metabolism: 1, 1
- Citrate cycle (TCA cycle): 1, 1
- Fructose and mannose metabolism: 1, 2
- Inositol phosphate metabolism: 1, 1
- Nicotinate and nicotinamide metabolism: 1, 1
- Other: 1, 0
- Nitrite metabolism: 1, 1
- Photorespiration/Glyoxylate Degredation: 1, 2
- Aromatic Acid Breakdown: 1, 2
- Phenylalanine metabolism: 1, 6
- Vitamin B6 metabolism: 1, 1
- Pyridoxine Metabolism: 1, 1
- Alternate Carbon source: 1, 0
- Glycogen and sucrose metabolism: 1, 1
- Oxidoreduction of electron transfer metabolites: 1, 0
- Phosphate and sulfur: 1, 2
- Lipopolysaccharide biosynthesis: 1, 1
- Cofactor and Prosthetic Group Metabolism: 1, 3

Biomass reaction Biomass reaction: 0.000215957 10-Formyltetrahydrofolate + 0.497466 L-Alanine + 0.000215957 S-Adenosyl-L-methionine + 0.286451 L-Arginine + 0.233442 L-Asparagine + 0.233442 L-Aspartate + 52.4155 ATP + 0.00504062 Calcium + 0.00504062 Chloride + 0.000557809 Coenzyme A + 9.68419e-05 Co2+ + 0.129292 CTP + 0.000686609 Cu2+ + 0.0886878 L-Cysteine + 0.0253397 DATP + 0.0261638 DCTP + 0.0261638 DGTP + 0.0253397 DTTP + 0.000215957 Flavin adenine dinucleotide oxidized + 0.00650293 Fe2+ + 0.00756142 Fe3+ + 0.254849 L-Glutamine + 0.254849 L-Glutamate + 0.59329 Glycine + 0.208303 GTP + 47.0666 H2O + 0.0917461 L-Histidine + 0.281354 L-Isoleucine + 0.189029 Potassium + 0.436303 L-Leucine + 0.332324 L-Lysine + 0.148832 L-Methionine + 0.00840103 Magnesium + 0.000215957 5,10-Methylenetetrahydrofolate + 0.000669178 Mn2+ + 9.68419e-05 Menaquinol 8 + 0.00177318 Nicotinamide adenine dinucleotide + 0.000432883 Nicotinamide adenine dinucleotide phosphate + 0.179414 L-Phenylalanine + 0.214074 L-Proline + 0.000215957 Pyridoxal 5'-phosphate + 0.000215957 Riboflavin + 0.208977 L-Serine + 0.004201 Sulfate + 0.000215957 5,6,7,8-Tetrahydrofolate + 0.000215957 Thiamine diphosphate + 0.245675 L-Threonine + 0.0550478 L-Tryptophan + 0.133541 L-Tyrosine + 0.0968419 Undecaprenyl-diphospho-N-acetylmuramoyl-(N-acetylglucosamine)-L-ala-D-glu-meso-2,6-diaminopimeloyl-D-ala-D-ala + 0.139553 UTP + 0.409798 L-Valine + 0.000330231 Zinc => 52.2462 ADP + 52.2462 H+ + 52.242 Phosphate + 0.749462 Diphosphate